Isomerases: intramolecular oxidoreductases (EC 5.3) in the metabolic network seed_Seed227377_1 of Coxiella burnetii (strain RSA 493 / Nine Mile phase I)

- Isopentenyl-diphosphate delta3-delta2-isomerase (rxn00830): dimethylallyl diphosphate <=> isopentenyl diphosphate [cytoplasm]. Genes: peg.581. EC 5.3.3.2
- N-(5-Phospho-beta-D-ribosyl)anthranilate ketol-isomerase (rxn02508): 1-(2-carboxyphenylamino)-1-deoxy-D-ribulose 5-phosphate <=> N-(5-phospho-beta-D-ribosyl)anthranilate [cytoplasm]. Genes: peg.1096. EC 5.3.1.24
- D-glycero-beta-D-manno-heptose-7-phosphate aldose-ketose-isomerase (rxn03917): D-glycero-beta-D-manno-heptose 7-phosphate <=> D-sedoheptulose 7-phosphate [cytoplasm]. Genes: peg.1667. EC 5.3.1.28
- D-ribose-5-phosphate aldose-ketose-isomerase (rxn00777): alpha-D-ribofuranose 5-phosphate <=> D-ribulose 5-phosphate + 2 H(+) [cytoplasm]. Genes: peg.26. EC 5.3.1.6
- alpha-D-Glucose 6-phosphate ketol-isomerase (rxn01977): beta-D-glucose 6-phosphate <=> D-glucose 6-phosphate [cytoplasm]. Genes: peg.812. EC 5.3.1.9
- beta-D-Glucose 6-phosphate ketol-isomerase (rxn02380): beta-D-glucose 6-phosphate <=> beta-D-fructose 6-phosphate [cytoplasm]. Genes: peg.812. EC 5.3.1.9
- D-xylose aldose-ketose-isomerase (rxn01044): D-xylose <=> alpha-D-xylulofuranose [cytoplasm]. Genes: peg.2064. EC 5.3.1.5
- D-glucose-6-phosphate aldose-ketose-isomerase (rxn00558): beta-D-fructose 6-phosphate <=> D-glucose 6-phosphate [cytoplasm]. Genes: peg.812. EC 5.3.1.9
- D-arabinose-5-phosphate aldose-ketose-isomerase (rxn01117): D-arabinose 5-phosphate <=> D-ribulose 5-phosphate [cytoplasm]. Genes: peg.720. EC 5.3.1.13
- D-glyceraldehyde-3-phosphate aldose-ketose-isomerase (rxn00747): D-glyceraldehyde 3-phosphate <=> dihydroxyacetone phosphate [cytoplasm]. Genes: peg.1377. EC 5.3.1.1
- D-glucose aldose-ketose-isomerase (rxn00223): D-glucose <=> D-fructose [cytoplasm]. Genes: peg.2064. EC 5.3.1.5
